A KEGG organism pathway
Organism: Chitinophaga sancti (Prokaryotes > Bacteria > Bacteroidota > Chitinophaga)
Projected from a reference pathway through KEGG orthologs, so not all of it need apply to this organism.

## Reaction sequence 1
1) D-Fructose 6-phosphate <=> D-Mannose 6-phosphate. D-Mannose 6-phosphate <=> D-Fructose 6-phosphate (R00772, EC 5.3.1.8). Catalysed by mannose-6-phosphate isomerase: manA (SIO70_20890); mannose-1-phosphate guanylyltransferase / mannose-6-phosphate isomerase: SIO70_12750.
2) D-Mannose 6-phosphate <=> D-Mannose 1-phosphate (R01818, EC 5.4.2.8). Catalysed by phosphomannomutase: glmM (SIO70_10640).
3) D-Mannose 1-phosphate <=> GDP-mannose. GTP + D-Mannose 1-phosphate <=> Diphosphate + GDP-mannose (R00885, EC 2.7.7.13). Catalysed by mannose-1-phosphate guanylyltransferase: SIO70_05190, SIO70_06605; mannose-1-phosphate guanylyltransferase / mannose-6-phosphate isomerase: SIO70_12750.

## Reaction sequence 2
1) alpha-D-Galactose => alpha-D-Galactose 1-phosphate. ATP + alpha-D-Galactose <=> ADP + alpha-D-Galactose 1-phosphate (R01092, EC 2.7.1.6). Catalysed by galactokinase: galK (SIO70_08615).
2) alpha-D-Galactose 1-phosphate <=> UDP-alpha-D-galactose. UDP-glucose + alpha-D-Galactose 1-phosphate <=> D-Glucose 1-phosphate + UDP-alpha-D-galactose (R00955, EC 2.7.7.12). Catalysed by UDPglucose--hexose-1-phosphate uridylyltransferase: SIO70_08620.

## Reaction sequence 3
1) UDP-glucose <=> UDP-alpha-D-galactose (R00291, EC 5.1.3.2). Catalysed by UDP-glucose 4-epimerase: galE (SIO70_02545), SIO70_21595.
2) UDP-alpha-D-galactose <=> UDP-alpha-D-galactofuranose (R00505, EC 5.4.99.9). Catalysed by UDP-galactopyranose mutase: glf (SIO70_06590), glf (SIO70_13490).

## Reaction sequence 4 (genes listed for only part of it)
1) D-Fructose 6-phosphate => D-Glucosamine 6-phosphate. L-Glutamine + D-Fructose 6-phosphate <=> L-Glutamate + D-Glucosamine 6-phosphate (R00768, EC 2.6.1.16). Catalysed by glutamine---fructose-6-phosphate transaminase (isomerizing): glmS (SIO70_11395).
2) D-Glucosamine 6-phosphate <=> alpha-D-Glucosamine 1-phosphate. Reaction R02060. No gene is listed for this step.
3) alpha-D-Glucosamine 1-phosphate => N-Acetyl-alpha-D-glucosamine 1-phosphate. Reaction R05332. No gene is listed for this step.
4) N-Acetyl-alpha-D-glucosamine 1-phosphate => UDP-N-acetyl-alpha-D-glucosamine. Reaction R00416. No gene is listed for this step.
5) UDP-N-acetyl-alpha-D-glucosamine => UDP-N-acetyl-3-(1-carboxyvinyl)-D-glucosamine. Phosphoenolpyruvate + UDP-N-acetyl-alpha-D-glucosamine <=> UDP-N-acetyl-3-(1-carboxyvinyl)-D-glucosamine + Orthophosphate (R00660, EC 2.5.1.7). Catalysed by UDP-N-acetylglucosamine 1-carboxyvinyltransferase: murA (SIO70_06220).
6) UDP-N-acetyl-3-(1-carboxyvinyl)-D-glucosamine => UDP-N-acetylmuramate. UDP-N-acetylmuramate + NAD+ <=> UDP-N-acetyl-3-(1-carboxyvinyl)-D-glucosamine + NADH + H+ (R03191, EC 1.3.1.98). Catalysed by UDP-N-acetylmuramate dehydrogenase: murB (SIO70_29305). Alternatively: UDP-N-acetylmuramate + NADP+ <=> UDP-N-acetyl-3-(1-carboxyvinyl)-D-glucosamine + NADPH + H+ (R03192, EC 1.3.1.98). Catalysed by UDP-N-acetylmuramate dehydrogenase: murB.

## Reaction sequence 5 (genes listed for only part of it)
1) alpha-D-Glucose => alpha-D-Glucose 6-phosphate. ATP + alpha-D-Glucose <=> ADP + alpha-D-Glucose 6-phosphate (R01786, EC 2.7.1.2). Catalysed by glucokinase: glk (SIO70_14060); glucokinase: SIO70_29250. Alternatively: Polyphosphate + alpha-D-Glucose <=> Polyphosphate + alpha-D-Glucose 6-phosphate (R02189, EC 2.7.1.63). Catalysed by polyphosphate glucokinase: SIO70_22280.
2) alpha-D-Glucose 6-phosphate <=> D-Glucose 1-phosphate. D-Glucose 1-phosphate <=> alpha-D-Glucose 6-phosphate (R00959, EC 5.4.2.2). Catalysed by phosphoglucomutase: SIO70_15010.
3) D-Glucose 1-phosphate <=> UDP-glucose. Reaction R00289. No gene is listed for this step.

## Further reactions
* 1,6-Anhydro-N-acetyl-beta-muramate => N-Acetylmuramic acid 6-phosphate. ATP + 1,6-Anhydro-N-acetyl-beta-muramate + H2O <=> ADP + N-Acetylmuramic acid 6-phosphate (R12755, EC 2.7.1.170). Catalysed by anhydro-N-acetylmuramic acid kinase: SIO70_07280, SIO70_30925.
* UDP-glucose => UDP-glucuronate. UDP-glucose + H2O + 2 NAD+ <=> UDP-glucuronate + 2 NADH + 2 H+ (R00286, EC 1.1.1.22). Catalysed by UDPglucose 6-dehydrogenase: SIO70_08855, SIO70_12760.
* D-Glucosamine 6-phosphate => D-Fructose 6-phosphate. D-Glucosamine 6-phosphate + H2O <=> D-Fructose 6-phosphate + Ammonia (R00765, EC 3.5.99.6). Catalysed by glucosamine-6-phosphate deaminase: SIO70_22030, nagB (SIO70_29285).
* N-Acetyl-D-glucosamine 6-phosphate => D-Glucosamine 6-phosphate. N-Acetyl-D-glucosamine 6-phosphate + H2O <=> D-Glucosamine 6-phosphate + Acetate (R02059, EC 3.5.1.25). Catalysed by N-acetylglucosamine-6-phosphate deacetylase: nagA (SIO70_06270).
* Chitobiose => N-Acetyl-D-glucosamine. Chitobiose + H2O <=> 2 N-Acetyl-D-glucosamine (R00022, EC 3.2.1.52). Catalysed by hexosaminidase: SIO70_08705, SIO70_09840, SIO70_10965, SIO70_24480, SIO70_29880.
* N-Acetylmuramic acid 6-phosphate <=> N-Acetyl-D-glucosamine 6-phosphate. (R)-Lactate + N-Acetyl-D-glucosamine 6-phosphate <=> N-Acetylmuramic acid 6-phosphate + H2O (R08555, EC 4.2.1.126). Catalysed by N-acetylmuramic acid 6-phosphate etherase: murQ (SIO70_29135), murQ (SIO70_30930).
* alpha-D-Glucose 6-phosphate <=> beta-D-Fructose 6-phosphate (R02740, EC 5.3.1.9). Catalysed by glucose-6-phosphate isomerase: pgi (SIO70_16920).
* alpha-D-Glucose 6-phosphate <=> D-Fructose 6-phosphate (R13199, EC 5.3.1.9). Catalysed by glucose-6-phosphate isomerase: pgi.
* D-Glucose 1-phosphate <=> ADP-glucose. ATP + D-Glucose 1-phosphate <=> Diphosphate + ADP-glucose (R00948, EC 2.7.7.27). Catalysed by glucose-1-phosphate adenylyltransferase: SIO70_18515.
* D-Glucose 1-phosphate <=> CDP-glucose. CTP + D-Glucose 1-phosphate <=> Diphosphate + CDP-glucose (R00956, EC 2.7.7.33). Catalysed by glucose-1-phosphate cytidylyltransferase: rfbF (SIO70_06515).
* D-Glucose 1-phosphate => dTDP-glucose. dTTP + D-Glucose 1-phosphate <=> Diphosphate + dTDP-glucose (R02328, EC 2.7.7.24). Catalysed by glucose-1-phosphate thymidylyltransferase: rfbA (SIO70_02540), SIO70_33220.
* 1,4-beta-D-Xylan => D-Xylose. D-Xylose + 1,4-beta-D-Xylan <=> 1,4-beta-D-Xylan + H2O (R01433, EC 3.2.1.37). Catalysed by xylan 1,4-beta-xylosidase: SIO70_01530, SIO70_22880, SIO70_32690.
* UDP-L-arabinose <=> UDP-L-arabinofuranose (R09009, EC 5.4.99.9). Catalysed by UDP-galactopyranose mutase: glf.
* Arabinan => L-Arabinose. Arabinan + H2O <=> Arabinan + L-Arabinose (R01762, EC 3.2.1.55). Catalysed by alpha-L-arabinofuranosidase: SIO70_20365, SIO70_28525.
* D-Fructose => D-Fructose 6-phosphate. ATP + D-Fructose <=> ADP + D-Fructose 6-phosphate (R00760, EC 2.7.1.4). Catalysed by fructokinase: SIO70_04225.

Name of this pathway: Amino sugar and nucleotide sugar metabolism - Chitinophaga sancti
KEGG pathway csac00520
Class: Metabolism > Glycan biosynthesis and metabolism

## Modules complete in this genome
* UDP-Gal biosynthesis, Gal => UDP-Gal (M00554)
* UDP-Galf biosynthesis, UDP-Glc => UDP-Galf (M01004)
* GDP-Man biosynthesis, Fru-6P => GDP-Man (M01000)
